Organism: Notechis scutatus. Proteins placed by automatic annotation (unreviewed entries).

Member: NADP-retinol dehydrogenase (EC 1.1.1.300). Genes: RDH10 (A0A6J1VWJ2)
  all-trans-retinol + NADP(+) = all-trans-retinal + NADPH + H(+) [RHEA:25033]

Pathway: retinol metabolism (cofactor metabolism) in Notechis scutatus.
